Organism: Phyllostachys edulis
Source: MapMan bin assignment (PLAZA 5.0)

Genes assigned to this bin (5):
PH02Gene01735, PH02Gene07002, PH02Gene24051, PH02Gene27079, PH02Gene46019

MapMan bin: Solute transport > carrier-mediated transport > MFS superfamily > OCT family > organic cation transporter (OCT)
Identifier: 24.2.2.3.2
Parent bin: Solute transport > carrier-mediated transport > MFS superfamily > OCT family
